Pathway: Ribosome - Chryseobacterium oranimense
KEGG pathway cora03010
Organism: Chryseobacterium oranimense (Prokaryotes > Bacteria > Bacteroidota > Chryseobacterium)
Derived from the reference map by orthology, which does not show that the pathway is active here.
Class: Genetic Information Processing > Translation

## Genes
N0B40_12495: 16S ribosomal RNA [K01977]
N0B40_12520: 16S ribosomal RNA [K01977]
N0B40_12545: 16S ribosomal RNA [K01977]
N0B40_16610: 16S ribosomal RNA [K01977]
N0B40_17675: 16S ribosomal RNA [K01977]
N0B40_17700: 16S ribosomal RNA [K01977]
N0B40_12480: 23S ribosomal RNA [K01980]
N0B40_12505: 23S ribosomal RNA [K01980]
N0B40_12530: 23S ribosomal RNA [K01980]
N0B40_16625: 23S ribosomal RNA [K01980]
N0B40_17690: 23S ribosomal RNA [K01980]
N0B40_17715: 23S ribosomal RNA [K01980]
rrf (N0B40_12475): 5S ribosomal RNA [K01985]
rrf (N0B40_12500): 5S ribosomal RNA [K01985]
rrf (N0B40_12525): 5S ribosomal RNA [K01985]
rrf (N0B40_16630): 5S ribosomal RNA [K01985]
rrf (N0B40_17695): 5S ribosomal RNA [K01985]
rrf (N0B40_17720): 5S ribosomal RNA [K01985]
rpsA (N0B40_09165): 30S ribosomal protein S1 [K02945]
rpsB (N0B40_17930): 30S ribosomal protein S2 [K02967]
rpsC (N0B40_13420): 30S ribosomal protein S3 [K02982]
rpsD (N0B40_13325): 30S ribosomal protein S4 [K02986]
rpsE (N0B40_13365): 30S ribosomal protein S5 [K02988]
rpsF (N0B40_05035): 30S ribosomal protein S6 [K02990]
rpsG (N0B40_13535): 30S ribosomal protein S7 [K02992]
rpsH (N0B40_13380): 30S ribosomal protein S8 [K02994]
rpsI (N0B40_17925): 30S ribosomal protein S9 [K02996]
rpsJ (N0B40_13525): 30S ribosomal protein S10 [K02946]
rpsK (N0B40_13330): 30S ribosomal protein S11 [K02948]
rpsL (N0B40_13540): 30S ribosomal protein S12 [K02950]
rpsM (N0B40_13335): 30S ribosomal protein S13 [K02952]
rpsN (N0B40_13385): 30S ribosomal protein S14 [K02954]
rpsO (N0B40_09885): 30S ribosomal protein S15 [K02956]
N0B40_00260: 30S ribosomal protein S16 [K02959]
rpsQ (N0B40_13405): 30S ribosomal protein S17 [K02961]
rpsR (N0B40_05030): 30S ribosomal protein S18 [K02963]
rpsS (N0B40_13430): 30S ribosomal protein S19 [K02965]
rpsT (N0B40_13650): 30S ribosomal protein S20 [K02968]
rpsU (N0B40_18575): 30S ribosomal protein S21 [K02970]
N0B40_18315: 30S ribosomal protein THX [K19033]
rplA (N0B40_18675): 50S ribosomal protein L1 [K02863]
rplB (N0B40_13435): 50S ribosomal protein L2 [K02886]
rplC (N0B40_13450): 50S ribosomal protein L3 [K02906]
rplD (N0B40_13445): 50S ribosomal protein L4 [K02926]
rplE (N0B40_13390): 50S ribosomal protein L5 [K02931]
rplF (N0B40_13375): 50S ribosomal protein L6 [K02933]
rplI (N0B40_05025): 50S ribosomal protein L9 [K02939]
rplJ (N0B40_18680): 50S ribosomal protein L10 [K02864]
rplK (N0B40_18670): 50S ribosomal protein L11 [K02867]
rplL (N0B40_18685): 50S ribosomal protein L7/L12 [K02935]
rplM (N0B40_17920): 50S ribosomal protein L13 [K02871]
rplN (N0B40_13400): 50S ribosomal protein L14 [K02874]
rplO (N0B40_13355): 50S ribosomal protein L15 [K02876]
rplP (N0B40_13415): 50S ribosomal protein L16 [K02878]
rplQ (N0B40_13315): 50S ribosomal protein L17 [K02879]
rplR (N0B40_13370): 50S ribosomal protein L18 [K02881]
rplS (N0B40_09145): 50S ribosomal protein L19 [K02884]
rplT (N0B40_06555): 50S ribosomal protein L20 [K02887]
rplU (N0B40_16600): 50S ribosomal protein L21 [K02888]
rplV (N0B40_13425): 50S ribosomal protein L22 [K02890]
rplW (N0B40_13440): 50S ribosomal protein L23 [K02892]
rplX (N0B40_13395): 50S ribosomal protein L24 [K02895]
N0B40_14870: 50S ribosomal protein L25/general stress protein Ctc [K02897]
rpmA (N0B40_16605): 50S ribosomal protein L27 [K02899]
rpmB (N0B40_19735): 50S ribosomal protein L28 [K02902]
rpmC (N0B40_13410): 50S ribosomal protein L29 [K02904]
rpmD (N0B40_13360): 50S ribosomal protein L30 [K02907]
N0B40_17795: type B 50S ribosomal protein L31 [K02909]
rpmF (N0B40_18065): 50S ribosomal protein L32 [K02911]
rpmG (N0B40_19730): 50S ribosomal protein L33 [K02913]
rpmH (N0B40_18100): 50S ribosomal protein L34 [K02914]
rpmI (N0B40_06550): 50S ribosomal protein L35 [K02916]
rpmJ (N0B40_13340): 50S ribosomal protein L36 [K02919]
